Clusters of the STRING functional association network
Organism: Hungatella hathewayi
Each line gives the genes, then the name.

ynzC, CUN51652.1, CUN51683.1, CUN51723.1, ytgP -> Mixed, incl. Bile acid catabolic process, and Polysaccharide biosynthesis protein
yhbU_2, CUN97309.1, CUN97347.1, rnjA, fur -> Mixed, incl. Peptidase U32, and O-methyltransferase activity
CUN38816.1, ycgJ_1, CUN38875.1, yqfA, ridA_1, CUO31567.1, CUO66783.1 -> Mixed, incl. RidA family, and CYTH-like domain superfamily
CUO23156.1, yhgF, CUO23210.1, ydiB, ydiC, yvbK_2, CUO23341.1, CUO23367.1, rnz, gcp, CUP26501.1, CUP26525.1, CUP26561.1, CUP26585.1 -> Mixed, incl. tRNA threonylcarbamoyladenosine modification, and Acetyltransferase (GNAT) domain
yhgF, CUO23210.1, ydiB, ydiC, yvbK_2, gcp -> tRNA threonylcarbamoyladenosine modification, and YqgF/RNase H-like domain
CUP43128.1, CUP43146.1, CUP43177.1, CUP43232.1, CUP43313.1, yfcE, rlmL, CUP43406.1, rdgB, CUP43473.1 -> Mixed, incl. Phosphodiesterase MJ0936/Vps29, and THUMP domain
yfcE, rlmL, CUP43406.1, rdgB, CUP43473.1 -> Phosphodiesterase MJ0936/Vps29, and THUMP domain
rex_2, yheS_4, yheI-2, CUO41344.1, rssA_1, CUO41408.1, rlmCD_2 -> Mixed, incl. CoA-binding, and Lipid degradation
hcaR_1, CUN38114.1, CUN38136.1, CUN38161.1, ywqN_1, CUN38214.1, patB1_1, gloA_1, yhdN_1, CUN46053.1, CUN46168.1, CUN48182.1, gloA_2, CUN71791.1, ydeA, iolS_2, CUN81653.1, iolS_3, CUO04177.1, CUO04203.1, CUO04236.1, CUO04267.1, nfrA2, CUO32804.1, iolS_5, CUO35098.1, CUO35132.1, CUO40515.1, CUO43688.1, CUO43718.1, iolS_6, CUO43771.1, murR_3, CUO48789.1, CUO50400.1, bigR, CUO50457.1, CUO58870.1, nfrA1_2, CUO58926.1, CUO59319.1, CUO60280.1, wrbA, frp, flr_2, CUO98962.1, adhR, CUP10035.1, CUP10072.1, flr_3, CUP36331.1, mleN_3, ywqN_3, CUP40712.1, CUP40732.1, CUP40760.1, yjiR, CUP41316.1 -> Mixed, incl. Aldo/keto reductase family, and FMN binding
gloA_1, CUN46053.1, CUN46168.1, CUN48182.1, gloA_2, CUN71791.1, ydeA, CUN81653.1, CUO04177.1, CUO04203.1, CUO04236.1, CUO04267.1, nfrA2, CUO35098.1, CUO35132.1, CUO40515.1, CUO48789.1, CUO50400.1, bigR, CUO50457.1, CUO58870.1, nfrA1_2, CUO58926.1, CUO59319.1, CUO60280.1, wrbA, frp, flr_2, CUO98962.1, flr_3, CUP40712.1, CUP40732.1, CUP40760.1, yjiR, CUP41316.1 -> Mixed, incl. Nitroreductase family, and Glyoxalase-like domain
gloA_1, CUN46053.1, CUN46168.1, gloA_2, ydeA, CUN81653.1, CUO04177.1, CUO04203.1, CUO04236.1, CUO04267.1, nfrA2, CUO58870.1, nfrA1_2, CUO58926.1, CUO59319.1, CUO60280.1, wrbA, frp, flr_2, CUO98962.1, flr_3, CUP41316.1 -> Mixed, incl. Vicinal oxygen chelate (VOC) domain, and Nitroreductase family
gloA_1, gloA_2, ydeA, CUO04177.1, CUO04203.1, CUO04236.1, CUO04267.1, CUO59319.1, CUO60280.1, wrbA, CUO98962.1, CUP41316.1 -> Mixed, incl. Vicinal oxygen chelate (VOC) domain, and DJ-1/PfpI family
rpmF, rpmB, efp, rpsT, rpmE -> L28p-like, and Ribosomal protein L2, domain 2
gloA_1, gloA_2, CUO04236.1, CUO04267.1, CUO59319.1, CUP41316.1 -> Vicinal oxygen chelate (VOC) domain, and Antibiotic biosynthetic process
nfrA2, CUO58870.1, nfrA1_2, CUO58926.1, frp, flr_2 -> Nitroreductase family, and Flavin reductase like domain
CUN48182.1, CUN71791.1, CUO35098.1, CUO35132.1, CUO40515.1, CUO48789.1, CUO50400.1, bigR, CUO50457.1, CUP40712.1, CUP40732.1, CUP40760.1, yjiR -> Mostly uncharacterized, incl. Protein splicing, and Domain of unknown function DUF362
CUO35098.1, CUO35132.1, CUO50400.1, bigR, CUO50457.1 -> Mixed, incl. Protein splicing, and Flavodoxin
hcaR_1, CUN38114.1, CUN38136.1, CUN38161.1, ywqN_1, CUN38214.1, patB1_1, yhdN_1, iolS_2, iolS_3, CUO32804.1, iolS_5, CUO43688.1, CUO43718.1, iolS_6, CUO43771.1, murR_3, adhR, CUP10035.1, CUP10072.1 -> Mixed, incl. Aldo/keto reductase family, and Flavodoxin
hcaR_1, CUN38114.1, CUN38136.1, CUN38161.1, ywqN_1, CUN38214.1, patB1_1, CUO43688.1, CUO43718.1, adhR, CUP10035.1, CUP10072.1 -> Mixed, incl. Flavodoxin, and Unsaturated fatty acid metabolic process
CUN38114.1, CUN38136.1, CUN38161.1, ywqN_1, CUN38214.1, patB1_1 -> Mixed, incl. Unsaturated fatty acid metabolic process, and Flavodoxin
CUO43688.1, CUO43718.1, adhR, CUP10035.1, CUP10072.1 -> Flavodoxin, and Carboxymuconolactone decarboxylase family
yhdN_1, iolS_2, iolS_3, CUO32804.1, iolS_5 -> Aldo-keto reductase, and Bile acid catabolic process
rlmI_1, CUO39819.1, CUO39844.1, engD, CUO83596.1, yghZ_2, CUO83676.1, CUO83700.1, CUO83722.1, CUP05548.1, thiD_1, CUP11947.1 -> Mixed, incl. Uncharacterised conserved protein UCP018688, and Vitamin B6 metabolism
engD, CUO83596.1, yghZ_2, CUO83676.1, CUO83700.1, CUO83722.1, CUP05548.1 -> Mixed, incl. Uncharacterised conserved protein UCP018688, and Acetyltransferase (GNAT) domain
rfbX, glf_1, rmlC, CUN81771.1, tagH_1, CUN81841.1, wbbL_1, rfbC, rfbF_2, rfbG, btrR, hyaD_2, rmlA, rffG, rmlD, glf_2, ugd_2, CUO20349.1, yfdH_3, CUO20411.1, hyaD_5, mshA_2, hyaD_6, tagH_3, kpsM_2, epsF_2, kfoC_1, CUO21016.1, CUO21060.1, CUO21093.1, yfdH_4, hyaD_7, wbbL_2, wcaJ_4, strL_1, CUP05833.1, strL_2, CUP38583.1, cotSA, CUP49206.1, hyaD_8, CUP49251.1, pgaC, CUP49309.1, yxaB, CUP49357.1, CUP49383.1 -> Mixed, incl. O-Antigen nucleotide sugar biosynthesis, and Glycosyltransferase like family 2
rfbX, glf_1, rmlC, CUN81771.1, tagH_1, CUN81841.1, wbbL_1, rfbC, rfbF_2, rfbG, btrR, rmlA, rffG, rmlD, glf_2, ugd_2, CUO20349.1, yfdH_3, CUO20411.1, hyaD_5, mshA_2, hyaD_6, tagH_3, kpsM_2, epsF_2, kfoC_1, CUO21016.1, CUO21060.1, CUO21093.1, yfdH_4, hyaD_7, wbbL_2, wcaJ_4, strL_1, CUP05833.1, strL_2, CUP49383.1 -> Mixed, incl. O-Antigen nucleotide sugar biosynthesis, and Glycosyltransferase 2-like
rfbX, glf_1, rmlC, CUN81771.1, tagH_1, CUN81841.1, wbbL_1, rfbC, rfbF_2, rfbG, btrR, rmlA, rffG, rmlD, CUO21016.1, CUO21060.1, CUO21093.1, yfdH_4, hyaD_7, wbbL_2, wcaJ_4, strL_1, CUP05833.1, strL_2, CUP49383.1 -> Mixed, incl. Polyketide sugar unit biosynthesis, and Glycosyltransferase 2-like
CUN81771.1, tagH_1, CUN81841.1, wbbL_1, rfbF_2, rfbG, btrR, CUO21016.1, CUO21060.1, CUO21093.1, yfdH_4, hyaD_7, wbbL_2, wcaJ_4 -> Mixed, incl. Glycosyltransferase 2-like, and NAD-dependent epimerase/dehydratase
CUO21060.1, CUO21093.1, yfdH_4, hyaD_7, wbbL_2, wcaJ_4 -> Glycosyltransferase 2-like, and Methionine biosynthesis protein MetW
rfbX, glf_1, rmlC, rfbC, rmlA, rffG, rmlD, strL_1, CUP05833.1, strL_2 -> Polyketide sugar unit biosynthesis
rmlC, rmlA, rffG, rmlD, strL_2 -> Polyketide sugar unit biosynthesis
glf_2, ugd_2, CUO20349.1, yfdH_3, hyaD_5, mshA_2, hyaD_6, tagH_3, kpsM_2, epsF_2 -> Mixed, incl. Glycosyl transferases group 1, and GtrA-like protein
CUO20349.1, yfdH_3, hyaD_5, tagH_3, kpsM_2 -> Mixed, incl. GtrA-like protein, and Wzt C-terminal domain
glf_2, ugd_2, mshA_2, hyaD_6, epsF_2 -> Glycosyl transferases group 1, and UDP binding domain
hyaD_2, CUP38583.1, cotSA, CUP49206.1, hyaD_8, CUP49251.1, pgaC, CUP49309.1, yxaB, CUP49357.1 -> Mixed, incl. Glycosyl transferase family 2, and Queuosine metabolic process
cotSA, CUP49206.1, hyaD_8, CUP49251.1, pgaC -> Glycosyl transferase 4-like, and Glycosyl transferase family 2
dapH_1, cpsB_1, CUO15850.1, cpsD_1, capD_2, arnB_2, wcaJ_2, dapH_2, mshA_1, pimB_1, CUO16181.1, CUO16203.1, CUO16232.1, CUO16269.1, CUO16297.1, CUO16361.1, rfbB_1, ugd_1, wcaJ_5, arnB_3, CUP28427.1, cpsB_2, cap8A, cpsD_2 -> Polysaccharide biosynthetic process, and Lipid A metabolic process
dapH_1, capD_2, arnB_2, wcaJ_2, dapH_2, mshA_1, pimB_1, CUO16181.1, CUO16203.1, CUO16232.1, CUO16269.1, CUO16297.1, CUO16361.1, rfbB_1, ugd_1, arnB_3 -> Oligosaccharide biosynthetic process, and Polysaccharide biosynthetic process
CUO16203.1, CUO16232.1, CUO16361.1, rfbB_1, ugd_1 -> Mixed, incl. UDP binding domain, and Steroid degradation
dapH_1, arnB_2, wcaJ_2, dapH_2, mshA_1 -> Lipid A metabolic process, and Glycosyl transferase 4-like
